Path2Models BMID000000140800: Benzoxazinoid biosynthesis
Organism: Pseudovibrio sp. (strain FO-BEG1)
1 reaction and 1 gene.
The model assigns no subsystems; reactions are grouped by the KEGG pathway of their KEGG reaction, so a group may be only a fragment of its pathway. Arrows are two-way because the pipeline did not curate directions.

1. (1S,2R)-1-C-(indol-3-yl)glycerol 3-phosphate D-glyceraldehyde-3-phosphate-lyase, EC 4.1.2.8, 4.2.1.20
   indole + D-glyceraldehyde 3-phosphate ⇌ (1S,2R)-1-C-(indol-3-yl)glycerol 3-phosphate(2-)  (intracellular)
   Genes: PSE_0341